EMBL GEMs Virgibacillus siamensis Marseille P2607: Methylglyoxal Metabolism
Organism: Virgibacillus siamensis Marseille P2607
4 reactions and 7 genes.
The model file names no subsystems; reactions are grouped by the subsystem or pathway that their identifiers have in BiGG, VMH, KEGG or MetaCyc, so a group may be only a fragment of its pathway.

1. Methylglyoxal synthase (MGSA), EC 4.2.3.3
   Dihydroxyacetone phosphate -> Methylglyoxal + Phosphate  (cytosol)
   Genes: WP_077324496.1 or WP_077326651.1 (can also be spontaneous)

2. Aldose reductase (methylglyoxal) (ALR2), EC 1.1.1.-
   H+ + Methylglyoxal + Nicotinamide adenine dinucleotide phosphate - reduced -> Acetol + Nicotinamide adenine dinucleotide phosphate  (cytosol)
   Genes: WP_077324292.1

3. Lactoylglutathione lyase (LGTHL), EC 4.4.1.5
   Reduced glutathione + Methylglyoxal -> (R)-S-Lactoylglutathione  (cytosol)
   Genes: WP_077324699.1

4. Hydroxyacylglutathione hydrolase (GLYOX), EC 3.1.2.6
   H2O + (R)-S-Lactoylglutathione -> Reduced glutathione + H+ + D-Lactate  (cytosol)
   Genes: WP_077324298.1 or WP_077326967.1 or WP_077329702.1